RNA processing > RNA 3'-end processing > mRNA polyadenylation > Cleavage and Polyadenylation Specificity Factor (CPSF) complex > nuclease component CPSF73-II
Chenopodium quinoa, MapMan bin assignment (PLAZA 5.0)

Identifier: 16.3.1.2.4
Parent bin: RNA processing > RNA 3'-end processing > mRNA polyadenylation > Cleavage and Polyadenylation Specificity Factor (CPSF) complex

Genes assigned to this bin (1):
- AUR62010473
